# Glycerolipid metabolism - Corynebacterium renale
KEGG pathway crl00561
Organism: Corynebacterium renale (Prokaryotes > Bacteria > Actinomycetota > Corynebacterium)
Derived from the reference map by orthology, which does not show that the pathway is active here.
Class: Metabolism > Lipid metabolism

Reactions
* 1-Acyl-sn-glycerol 3-phosphate => Phosphatidate. Phosphatidate + CoA <=> 1-Acyl-sn-glycerol 3-phosphate + Acyl-CoA (R02241, EC 2.3.1.51). Catalysed by 1-acyl-sn-glycerol-3-phosphate acyltransferase: NCTC7448_00032.
* 1,2-Diacyl-sn-glycerol => Triacylglycerol. Triacylglycerol + CoA <=> 1,2-Diacyl-sn-glycerol + Acyl-CoA (R02251, EC 2.3.1.20). Catalysed by diacylglycerol O-acyltransferase / trehalose O-mycolyltransferase / mycolyltransferase Ag85: fbpC (NCTC7448_00622).
* sn-Glycerol 3-phosphate => Glycerol. sn-Glycerol 3-phosphate + H2O <=> Glycerol + Orthophosphate (R00841, EC 3.1.3.21). Catalysed by glycerol-1-phosphatase: nagD (NCTC7448_01856).
* D-Glycerate => 2-Phospho-D-glycerate. D-Glycerate + ATP <=> 2-Phospho-D-glycerate + ADP (R08572, EC 2.7.1.165). Catalysed by glycerate 2-kinase: glxK (NCTC7448_00645), GlxK (NCTC7448_02177).
